# Riboflavin metabolism - Leptospira biflexa serovar Patoc Patoc 1 (Paris)
KEGG pathway lbi00740
Organism: Leptospira biflexa serovar Patoc Patoc 1 (Paris) (Prokaryotes > Bacteria > Spirochaetota > Leptospira)
Genes are placed on KEGG's reference pathway by orthology. The organism may not use every step.
Class: Metabolism > Metabolism of cofactors and vitamins

## Riboflavin biosynthesis, plants and bacteria, GTP => riboflavin/FMN/FAD (module M00125, partly present)
Step 1: GTP => 2,5-Diamino-6-(5-phospho-D-ribosylamino)pyrimidin-4(3H)-one. GTP + 4 H2O <=> Formate + 2,5-Diamino-6-(5-phospho-D-ribosylamino)pyrimidin-4(3H)-one + 2 Orthophosphate (R00425, EC 3.5.4.25). Catalysed by 3,4-dihydroxy 2-butanone 4-phosphate synthase / GTP cyclohydrolase II: ribBA (LEPBI_I1406).
Step 2: 2,5-Diamino-6-(5-phospho-D-ribosylamino)pyrimidin-4(3H)-one => 5-Amino-6-(5'-phosphoribosylamino)uracil. 2,5-Diamino-6-(5-phospho-D-ribosylamino)pyrimidin-4(3H)-one + H2O <=> 5-Amino-6-(5'-phosphoribosylamino)uracil + Ammonia (R03459, EC 3.5.4.26). Catalysed by diaminohydroxyphosphoribosylaminopyrimidine deaminase / 5-amino-6-(5-phosphoribosylamino)uracil reductase: ribD (LEPBI_I1403).
Step 3: 5-Amino-6-(5'-phosphoribosylamino)uracil => 5-Amino-6-(5'-phospho-D-ribitylamino)uracil. 5-Amino-6-(5'-phospho-D-ribitylamino)uracil + NADP+ <=> 5-Amino-6-(5'-phosphoribosylamino)uracil + NADPH + H+ (R03458, EC 1.1.1.193). Catalysed by diaminohydroxyphosphoribosylaminopyrimidine deaminase / 5-amino-6-(5-phosphoribosylamino)uracil reductase: ribD.
Step 4: 5-Amino-6-(5'-phospho-D-ribitylamino)uracil => 5-Amino-6-(1-D-ribitylamino)uracil. Reaction R07280. No gene is listed for this step.
Step 5: New starting compound: D-Ribulose 5-phosphate => L-3,4-Dihydroxybutan-2-one 4-phosphate. D-Ribulose 5-phosphate <=> L-3,4-Dihydroxybutan-2-one 4-phosphate + Formate (R07281, EC 4.1.99.12). Catalysed by 3,4-dihydroxy 2-butanone 4-phosphate synthase / GTP cyclohydrolase II: ribBA.
Step 6: 5-Amino-6-(1-D-ribitylamino)uracil + L-3,4-Dihydroxybutan-2-one 4-phosphate => 6,7-Dimethyl-8-(D-ribityl)lumazine. 5-Amino-6-(1-D-ribitylamino)uracil + L-3,4-Dihydroxybutan-2-one 4-phosphate <=> 6,7-Dimethyl-8-(D-ribityl)lumazine + 2 H2O + Orthophosphate (R04457, EC 2.5.1.78). Catalysed by 6,7-dimethyl-8-ribityllumazine synthase: ribH (LEPBI_I2140).
Step 7: 6,7-Dimethyl-8-(D-ribityl)lumazine => Riboflavin. 2 6,7-Dimethyl-8-(D-ribityl)lumazine <=> Riboflavin + 5-Amino-6-(1-D-ribitylamino)uracil (R00066, EC 2.5.1.9). Catalysed by riboflavin synthase: ribE (LEPBI_I1404).
Step 8: Riboflavin => FMN. ATP + Riboflavin <=> ADP + FMN (R00549, EC 2.7.1.26). Catalysed by riboflavin kinase / FMN adenylyltransferase: ribF (LEPBI_I3078).
Step 9: FMN => FAD. ATP + FMN <=> Diphosphate + FAD (R00161, EC 2.7.7.2). Catalysed by riboflavin kinase / FMN adenylyltransferase: ribF.

## Further reactions
* 2,5-Diamino-6-(5-phospho-D-ribosylamino)pyrimidin-4(3H)-one => 2,5-Diamino-6-(5-phospho-D-ribitylamino)pyrimidin-4(3H)-one. 2,5-Diamino-6-(5-phospho-D-ribosylamino)pyrimidin-4(3H)-one + NADH + H+ <=> 2,5-Diamino-6-(5-phospho-D-ribitylamino)pyrimidin-4(3H)-one + NAD+ (R09375, EC 1.1.1.302). Catalysed by 2,5-diamino-6-(ribosylamino)-4(3H)-pyrimidinone 5'-phosphate reductase: LEPBI_I0659.
* 2,5-Diamino-6-(5-phospho-D-ribosylamino)pyrimidin-4(3H)-one => 2,5-Diamino-6-(5-phospho-D-ribitylamino)pyrimidin-4(3H)-one. 2,5-Diamino-6-(5-phospho-D-ribosylamino)pyrimidin-4(3H)-one + NADPH + H+ <=> 2,5-Diamino-6-(5-phospho-D-ribitylamino)pyrimidin-4(3H)-one + NADP+ (R09376, EC 1.1.1.302). Catalysed by 2,5-diamino-6-(ribosylamino)-4(3H)-pyrimidinone 5'-phosphate reductase: LEPBI_I0659.
* Dimethylallyl phosphate + Reduced FMN => Prenylated FMNH2. Dimethylallyl phosphate + Reduced FMN <=> Prenylated FMNH2 + Orthophosphate (R11225, EC 2.5.1.129). Catalysed by flavin prenyltransferase: ubiX (LEPBI_I1024).
* Dimethylallyl diphosphate => Dimethylallyl phosphate. Dimethylallyl diphosphate + H2O <=> Dimethylallyl phosphate + Orthophosphate (R12896, EC 3.6.1.-). Catalysed by ADP-ribose diphosphatase: LEPBI_I2068.
* Prenol => Dimethylallyl phosphate. Prenol + ATP <=> Dimethylallyl phosphate + ADP (R12897, EC 2.7.1.-). Catalysed by hydroxyethylthiazole kinase: thiM (LEPBI_I2714).
